One subsystem of EMBL GEMs Aquabacterium parvum B6, a genome-scale metabolic model of Aquabacterium parvum B6: 9 reactions and 12 genes.
The model file names no subsystems; reactions are grouped by the subsystem or pathway that their identifiers have in BiGG, VMH, KEGG or MetaCyc, so a group may be only a fragment of its pathway.

1. Acetate kinase, EC 2.7.2.15
   Acetate + ATP ⇌ Acetyl phosphate + ADP  (cytosol)
   Genes: WP_058086642.1 or WP_058088631.1

2. Phosphotransacetylase, EC 2.3.1.8
   Acetyl-CoA + Phosphate ⇌ Acetyl phosphate + CoA  (cytosol)
   Genes: WP_058086641.1

3. Acetyl-CoA synthetase, EC 6.2.1.1
   Acetate + ATP + CoA → Acetyl-CoA + AMP + Diphosphate  (cytosol)
   Genes: WP_058089278.1

4. D-Lactaldehyde NAD+ oxidoreductase (glutathione-formylating)
   Reduced glutathione + D-Lactaldehyde + NAD+ ⇌ H+ + (R)-S-Lactoylglutathione + NADH  (cytosol)
   Genes: WP_058086917.1

5. D-lactate dehydrogenase, EC 1.1.1.28
   D-Lactate + NAD+ ⇌ H+ + NADH + Pyruvate  (cytosol)

6. Pyruvate flavodoxin oxidoreductase, EC 1.2.7.-, 1.2.7.1
   CoA + H+ + Pyruvate + Flavodoxin (oxidized) - obsolete → Acetyl-CoA + CO2 + Flavodoxin (reduced) - obsolete  (cytosol)
   Genes: (WP_058086015.1 and WP_083505772.1) or (WP_058087308.1 and WP_083505772.1)

7. Oxaloacetate decarboxylase, EC 4.1.1.3
   H+ + Oxaloacetate → CO2 + Pyruvate  (cytosol)
   Genes: WP_058086479.1

8. Alcohol dehydrogenase  reverse rxn  acetaldehyde   ethanol, EC 1.1.1.71
   Acetaldehyde + H+ + NADH → Ethanol + NAD+  (cytosol)
   Genes: WP_058086006.1 or WP_058086836.1

9. Alcohol dehydrogenase (ethanol), EC 1.1.1.71
   Ethanol + NAD+ ⇌ Acetaldehyde + H+ + NADH  (cytosol)
   Genes: WP_058086006.1 or WP_058086836.1 or WP_058086917.1 or WP_058089358.1

Subsystem: Pyruvate metabolism